Organism: Cardamine hirsuta
Source: MapMan bin assignment (PLAZA 5.0)

MATE family (66):
CARHR011980 CARHR013300 CARHR015690 CARHR023740 CARHR023750 CARHR025190 CARHR032400 CARHR032420 CARHR032430 CARHR032460 CARHR032470 CARHR037100 CARHR041410 CARHR050420 CARHR056240 CARHR056250 CARHR058860 CARHR058870 CARHR058890 CARHR058900 CARHR058910 CARHR058920 CARHR063030 CARHR064430 CARHR064440
CARHR064680 CARHR066770 CARHR077670 CARHR082780 CARHR097630 CARHR099450 CARHR099460 CARHR099470 CARHR099480 CARHR101980 CARHR101990 CARHR102000 CARHR102010 CARHR102020 CARHR112220 CARHR128450 CARHR132950 CARHR133210 CARHR147590 CARHR151890 CARHR169440 CARHR182580 CARHR193200 CARHR193210 CARHR195480
CARHR202870 CARHR202880 CARHR214740 CARHR228700 CARHR229780 CARHR229790 CARHR230090 CARHR233060 CARHR236870 CARHR247720 CARHR248440 CARHR264990 CARHR265440 CARHR279350 CARHR284180 CARHR294120

Lipid-linked oligosaccharide transporter (2):
CARHR205520, CARHR084780

MapMan bin: Solute transport > carrier-mediated transport > MOP superfamily
Identifier: 24.2.4
Parent bin: Solute transport > carrier-mediated transport
Child terms with annotated genes: Solute transport > carrier-mediated transport > MOP superfamily > MATE family (66); Solute transport > carrier-mediated transport > MOP superfamily > lipid-linked oligosaccharide transporter (RFT) (2)
